MapMan bin: RNA biosynthesis > RNA polymerase II-dependent transcription > transcription initiation > basal transcription factor (TFIIb)
Species: Aquilegia oxysepala
Database: MapMan bin assignment (PLAZA 5.0)
Identifier: 15.3.3.2
Parent bin: RNA biosynthesis > RNA polymerase II-dependent transcription > transcription initiation

Genes assigned to this bin (2):
- Aqoxy2G00206
- Aqoxy3G01458
